XMP biosynthesis via de novo pathway in Leptospira harrisiae

Class: Purine metabolism. Proteins placed by automatic annotation (unreviewed entries).

Sub-pathway: XMP from IMP
Step 1 of 1: IMP dehydrogenase (EC 1.1.1.205). Genes: guaB (CH364_05185, A0A2N0AMQ2)
  IMP + NAD(+) + H2O = XMP + NADH + H(+) [RHEA:11708]
